Organism: Corynebacterium hylobatis. Proteins placed by automatic annotation (unreviewed entries).

Member: coproporphyrinogen III oxidase (coproporphyrin-forming) (EC 1.3.3.15). Genes: EAH68_04980 (A0A430I030)
  coproporphyrinogen III + 3 O2 = coproporphyrin III + 3 H2O2 [RHEA:43436]
Member: coproporphyrin ferrochelatase (EC 4.99.1.9). Genes: cpfC (EAH68_07480, A0A3S0C163)
  Fe-coproporphyrin III + 2 H(+) = coproporphyrin III + Fe(2+) [RHEA:49572]

Pathway: protoheme biosynthesis (porphyrin-containing compound metabolism) in Corynebacterium hylobatis.
